MapMan bin: RNA processing > RNA modification > pseudouridylation > tRNA pseudouridine synthase (TruD)
Species: Punica granatum
Database: MapMan bin assignment (PLAZA 5.0)
Identifier: 16.5.3.3
Parent bin: RNA processing > RNA modification > pseudouridylation

Genes assigned to this bin (1):
- PGR031G1118
